L-histidine biosynthesis in Hydrococcus rivularis NIES-593

Class: Amino-acid biosynthesis. Proteins placed by automatic annotation (unreviewed entries).

Sub-pathway: L-histidine from 5-phospho-alpha-D-ribose 1-diphosphate
Step 1 of 9: ATP phosphoribosyltransferase (EC 2.4.2.17). Genes: hisG (NIES593_01310, A0A1U7HT03)
  1-(5-phospho-beta-D-ribosyl)-ATP + diphosphate = 5-phospho-alpha-D-ribose 1-diphosphate + ATP [RHEA:18473]
Step 3 of 9: phosphoribosyl-AMP cyclohydrolase (EC 3.5.4.19); phosphoribosyl-ATP diphosphatase (EC 3.6.1.31). Genes: hisI (NIES593_17625, A0A1U7HB59), hisI (NIES593_13555, A0A1U7HF50)
  1-(5-phospho-beta-D-ribosyl)-5'-AMP + H2O = 1-(5-phospho-beta-D-ribosyl)-5-[(5-phospho-beta-D-ribosylamino)methylideneamino]imidazole-4-carboxamide [RHEA:20049]
  1-(5-phospho-beta-D-ribosyl)-ATP + H2O = 1-(5-phospho-beta-D-ribosyl)-5'-AMP + diphosphate + H(+) [RHEA:22828]
Step 4 of 9: 1-(5-phosphoribosyl)-5-[(5-phosphoribosylamino)methylideneamino]imidazole-4-carboxamide isomerase (EC 5.3.1.16). Genes: hisA (NIES593_23090, A0A1U7H6K5)
  1-(5-phospho-beta-D-ribosyl)-5-[(5-phospho-beta-D-ribosylamino)methylideneamino]imidazole-4-carboxamide = 5-[(5-phospho-1-deoxy-D-ribulos-1-ylimino)methylamino]-1-(5-phospho-beta-D-ribosyl)imidazole-4-carboxamide [RHEA:15469]
Step 5 of 9: imidazole glycerol-phosphate synthase (EC 4.3.2.10). Genes: hisF (NIES593_11605, A0A1U7HGT4)
  5-[(5-phospho-1-deoxy-D-ribulos-1-ylimino)methylamino]-1-(5-phospho-beta-D-ribosyl)imidazole-4-carboxamide + L-glutamine = D-erythro-1-(imidazol-4-yl)glycerol 3-phosphate + 5-amino-1-(5-phospho-beta-D-ribosyl)imidazole-4-carboxamide + L-glutamate + H(+) [RHEA:24793]
Step 5 of 9: imidazole glycerol-phosphate synthase (EC 4.3.2.10); glutaminase (EC 3.5.1.2). Genes: hisH (NIES593_03125, A0A1U7HR59)
  5-[(5-phospho-1-deoxy-D-ribulos-1-ylimino)methylamino]-1-(5-phospho-beta-D-ribosyl)imidazole-4-carboxamide + L-glutamine = D-erythro-1-(imidazol-4-yl)glycerol 3-phosphate + 5-amino-1-(5-phospho-beta-D-ribosyl)imidazole-4-carboxamide + L-glutamate + H(+) [RHEA:24793]
  L-glutamine + H2O = L-glutamate + NH4(+) [RHEA:15889]
Step 6 of 9: imidazoleglycerol-phosphate dehydratase (EC 4.2.1.19). Genes: hisB (NIES593_17060, A0A1U7HBK4)
  D-erythro-1-(imidazol-4-yl)glycerol 3-phosphate = 3-(imidazol-4-yl)-2-oxopropyl phosphate + H2O [RHEA:11040]
Step 7 of 9: histidinol-phosphate transaminase (EC 2.6.1.9). Genes: hisC (NIES593_01135, A0A1U7HSY6)
  L-histidinol phosphate + 2-oxoglutarate = 3-(imidazol-4-yl)-2-oxopropyl phosphate + L-glutamate [RHEA:23744]

Not placed at a step:
Other members. Genes: hisZ (NIES593_11955, A0A1U7HGZ7)
